Oxidative phosphorylation in Pseudomonas floridensis

Class: Energy metabolism. Proteins placed by automatic annotation (unreviewed entries).

Member: cytochrome-c oxidase (EC 7.1.1.9). Genes: BZK31_05890 (A0A1X0NA66), BZK31_02155 (A0A1X0NC82)
  4 Fe(II)-[cytochrome c] + O2 + 8 H(+)(in) = 4 Fe(III)-[cytochrome c] + 2 H2O + 4 H(+)(out) [RHEA:11436]
Other members. Genes: BZK31_05905 (A0A1X0N9J4)
